MapMan bin: External stimuli response > pathogen > effector-triggered immunity (ETI) network > immunity suppressor protein (SOBER/TIPSY)
Species: Allium sativum
Database: MapMan bin assignment (PLAZA 5.0)
Identifier: 26.9.2.6
Parent bin: External stimuli response > pathogen > effector-triggered immunity (ETI) network

Genes assigned to this bin (4):
Asa8G03999, Asa5G04855, Asa5G04853, Asa7G04143
